MapMan bin: Solute transport > carrier-mediated transport > CDF superfamily > CaCA family > cation antiporter (CAX)
Species: Setaria italica
Database: MapMan bin assignment (PLAZA 5.0)
Identifier: 24.2.9.1.1
Parent bin: Solute transport > carrier-mediated transport > CDF superfamily > CaCA family

Genes assigned to this bin (6):
- Seita.3G034000
- Seita.5G194500
- Seita.1G141800
- Seita.9G374300
- Seita.1G092600
- Seita.3G120500
